TBC1D15: predicted functional interactions
Reactome functional interaction network. Organism: Homo sapiens.

TBC1D15 has a predicted functional interaction (classifier score) with TBC1D17 (0.98), TBC1D2B (0.88).